Pentose and glucuronate interconversion in Mucilaginibacter frigoritolerans

Class: Carbohydrate metabolism. Proteins placed by automatic annotation (unreviewed entries).

Member: glucuronate isomerase (EC 5.3.1.12). Genes: uxaC (JN11_03995, A0A562TRP0)
  D-glucuronate = D-fructuronate [RHEA:13049]
  aldehydo-D-galacturonate = keto-D-tagaturonate [RHEA:27702]
Member: mannonate dehydratase (EC 4.2.1.8). Genes: uxuA (JN11_04310, A0A562TPQ9), uxuA (JN11_01783, A0A562U735)
  D-mannonate = 2-dehydro-3-deoxy-D-gluconate + H2O [RHEA:20097]
